S-adenosyl-L-methionine biosynthesis in Massilia glaciei

Class: Amino-acid biosynthesis. Proteins placed by automatic annotation (unreviewed entries).

Sub-pathway: S-adenosyl-L-methionine from L-methionine
Step 1 of 1: methionine adenosyltransferase (EC 2.5.1.6). Genes: metK (C7C56_018345, A0A2U2HHC7)
  L-methionine + ATP + H2O = S-adenosyl-L-methionine + phosphate + diphosphate [RHEA:21080]
